IMP biosynthesis via salvage pathway in Bifidobacterium breve DSM 20213 = JCM 1192

Class: Purine metabolism. Proteins placed by automatic annotation (unreviewed entries).

Sub-pathway: IMP from hypoxanthine
Step 1 of 1: hypoxanthine phosphoribosyltransferase (EC 2.4.2.8). Genes: hpt (BIFBRE_04556, D4BR23)
  IMP + diphosphate = hypoxanthine + 5-phospho-alpha-D-ribose 1-diphosphate [RHEA:17973]
  GMP + diphosphate = guanine + 5-phospho-alpha-D-ribose 1-diphosphate [RHEA:25424]
